Tricarboxylic acid cycle in Halopseudomonas litoralis

Class: Carbohydrate metabolism. Proteins placed by automatic annotation (unreviewed entries).

Sub-pathway: succinate from succinyl-CoA (ligase route)
Step 1 of 1: succinate--CoA ligase (ADP-forming) (EC 6.2.1.5); succinate--CoA ligase (GDP-forming) (EC 6.2.1.4). Genes: sucD (SAMN05216198_0979, A0A1H1NPT9), sucC (SAMN05216198_0978, A0A1H1NQF9)
  succinate + ATP + CoA = succinyl-CoA + ADP + phosphate [RHEA:17661]
  GTP + succinate + CoA = succinyl-CoA + GDP + phosphate [RHEA:22120]

Sub-pathway: fumarate from succinate (eukaryal route)
Step 1 of 1: succinate dehydrogenase (EC 1.3.5.1). Genes: SAMN05216198_0973 (A0A1H1NPM4)
  a quinone + succinate = fumarate + a quinol [RHEA:40523]

Sub-pathway: (S)-malate from fumarate
Step 1 of 1: fumarate hydratase (EC 4.2.1.2). Genes: fumC (SAMN05216198_2151, A0A1H1SY92)
  (S)-malate = fumarate + H2O [RHEA:12460]

Sub-pathway: oxaloacetate from (S)-malate (quinone route)
Step 1 of 1: malate dehydrogenase (quinone) (EC 1.1.5.4). Genes: mqo (SAMN05216198_2493, A0A1H1U524)
  (S)-malate + a quinone = a quinol + oxaloacetate [RHEA:46012]

Sub-pathway: isocitrate from oxaloacetate
Step 1 of 2: citrate synthase (unknown stereospecificity) (EC 2.3.3.16); citrate (Si)-synthase (EC 2.3.3.1). Genes: SAMN05216198_0970 (A0A1H1NNZ1)
  oxaloacetate + acetyl-CoA + H2O = citrate + CoA + H(+) [RHEA:16845]
Step 1 of 2: citrate synthase (unknown stereospecificity) (EC 2.3.3.16); citrate (Si)-synthase (EC 2.3.3.1); 2-methylcitrate synthase (EC 2.3.3.5). Genes: SAMN05216198_1188 (A0A1H1PH90)
  oxaloacetate + acetyl-CoA + H2O = citrate + CoA + H(+) [RHEA:16845]
  propanoyl-CoA + oxaloacetate + H2O = (2S,3S)-2-methylcitrate + CoA + H(+) [RHEA:23780]
Step 2 of 2: aconitate hydratase (EC 4.2.1.3). Genes: SAMN05216198_1108 (A0A1H1P8S4)
  citrate = D-threo-isocitrate [RHEA:10336]
Step 2 of 2: aconitate hydratase (EC 4.2.1.3); 2-methylisocitrate dehydratase (EC 4.2.1.99). Genes: SAMN05216198_1758 (A0A1H1RHQ1)
  citrate = D-threo-isocitrate [RHEA:10336]
  (2S,3R)-3-hydroxybutane-1,2,3-tricarboxylate = 2-methyl-cis-aconitate + H2O [RHEA:17941]

Not placed at a step:
Other members. Genes: SAMN05216198_0972 (A0A1H1NP31)
